Organism: Oryza sativa ssp. indica
Source: MapMan bin assignment (PLAZA 5.0)

Genes assigned to this bin (14):
OsR498G1120774000.01, OsR498G0816099200.01, OsR498G0611862900.01, OsR498G1221999600.01, OsR498G0916678000.01, OsR498G0714558200.01, OsR498G0306566200.01, OsR498G0306091200.01, OsR498G0917643500.01, OsR498G0305419200.01, OsR498G0611962200.01, OsR498G0816314700.01, OsR498G0917326800.01, OsR498G0714772200.01

MapMan bin: Cell cycle organisation > cell cycle control > cyclin-dependent regulation > cyclin activities > cyclin (CYCD)
Identifier: 13.1.1.1.4
Parent bin: Cell cycle organisation > cell cycle control > cyclin-dependent regulation > cyclin activities
